External stimuli response > light > red/far red light > substrate adaptor of phytochrome signalling SCF ubiquitin ligase (AFR)
Helianthus annuus, MapMan bin assignment (PLAZA 5.0)

Identifier: 26.1.1.5
Parent bin: External stimuli response > light > red/far red light

Genes assigned to this bin (3):
- HanXRQChr16g0525601
- HanXRQChr01g0003361
- HanXRQChr11g0341261
